Organism: Salvia bowleyana
Source: MapMan bin assignment (PLAZA 5.0)

Subgroup 1 (6):
SalBow3G0546, SalBow3G0591, SalBow4G1579, SalBow4G2324, SalBow7G1224, SalBow7G2536

Subgroup 2 (4):
SalBow3G2614, SalBow6G2245, SalBow6G4729, SalBow7G1058

MapMan bin: Cell wall organisation > hemicellulose > xylan > biosynthesis > xylosyltransferase activities
Identifier: 21.2.2.1.3
Parent bin: Cell wall organisation > hemicellulose > xylan > biosynthesis
Child terms with annotated genes: Cell wall organisation > hemicellulose > xylan > biosynthesis > xylosyltransferase activities > xylosyltransferase (IRX9) (6); Cell wall organisation > hemicellulose > xylan > biosynthesis > xylosyltransferase activities > xylosyltransferase (IRX10) (4)
